A KEGG organism pathway
Organism: Mus musculus (house mouse) (Eukaryotes > Animals > Mammals > Rodents)

[Genes]
- Cd4 (12504): T-cell surface glycoprotein CD4 precursor [K06454]
- Cxcr4 (12767): C-X-C chemokine receptor type 4 isoform 2 [K04189]
- Ccr5 (12774): C-C chemokine receptor type 5 [K04180]
- Cd209c (170776): CD209 antigen-like protein C [K06563]
- Cd209d (170779): CD209 antigen-like protein D [K06563]
- Cd209e (170780): CD209 antigen-like protein E [K06563]
- Cd209a (170786): CD209 antigen-like protein A [K06563]
- Cd209f (69142): CD209f antigen [K06563]
- Cd209b (69165): CD209 antigen-like protein B isoform a [K06563]
- Cd209g (70192): CD209g antigen [K06563]

This pathway is Virion - Human immunodeficiency virus - Mus musculus (house mouse).
KEGG pathway mmu03260
Class: Genetic Information Processing > Information processing in viruses
